# RNA biosynthesis > transcriptional regulation > Homeobox  transcription factor superfamily > transcription factor (HOX)

Organism: Malus domestica
Source: MapMan bin assignment (PLAZA 5.0)

Genes assigned to this bin (2):
- MD03G1167600
- MD11G1186500

Identifier: 15.5.3.7
Parent bin: RNA biosynthesis > transcriptional regulation > Homeobox  transcription factor superfamily
